# LOC104806775 targets

Organism: Tarenaya hassleriana
Source: PlantRegMap
Method: promoter motif matches that lie in conserved elements or pass the FunTFBS conservation filter

Targets with a functional binding site (FunTFBS) (52):
LOC104801058 LOC104808280 LOC104810884 LOC104806638 LOC104827482 LOC104809212 LOC104822351 LOC104801667 LOC104806561 LOC104810751 LOC104805122 LOC104810883 LOC104827295 LOC104815597 LOC104825926 LOC104801328 LOC104817720 LOC104802406 LOC104816801 LOC104825927 LOC104799460 LOC104815659 LOC104813184 LOC104810868 LOC104805539
LOC104817469 LOC104814701 LOC104817607 LOC104800461 LOC104824963 LOC104812819 TRNAD-GUC LOC104822510 LOC104825533 LOC104810953 LOC104824357 LOC104810840 LOC104802663 LOC104820249 LOC104810750 LOC104825386 LOC104820197 LOC104799156 LOC104810177 TRNAK-CUU LOC104822283 LOC104825063 LOC104806143 LOC104824630 LOC104810653
LOC104807325 LOC104801668

Targets with a motif in a conserved element (131):
LOC104798570, LOC104798927, LOC104799340, LOC104799475, LOC104799476, LOC104800071, LOC104800242, LOC104800347, LOC104800642, LOC104800676, LOC104800866, LOC104801033, LOC104801861, LOC104801985, LOC104802237, LOC104802294, LOC104802407, LOC104802601, LOC104803073, LOC104803108, LOC104803252, LOC104803588, LOC104803883, LOC104803948, LOC104804154,
LOC104804183, LOC104804185, LOC104804397, LOC104804398, LOC104804549, LOC104804690, LOC104804815, LOC104805059, LOC104805793, LOC104805871, LOC104805986, LOC104806142, LOC104806509, LOC104806615, LOC104806920, LOC104807259, LOC104807467, LOC104807660, LOC104807991, LOC104808640, LOC104808758, LOC104809538, LOC104809589, LOC104809685, LOC104809710,
LOC104810125, LOC104810393, LOC104810729, LOC104810731, LOC104810806, LOC104811090, LOC104811281, LOC104811390, LOC104811492, LOC104811743, LOC104811836, LOC104812260, LOC104812274, LOC104812340, LOC104812710, LOC104812771, LOC104812834, LOC104812880, LOC104813076, LOC104813268, LOC104813475, LOC104813538, LOC104813733, LOC104814420, LOC104814868,
LOC104814880, LOC104815134, LOC104815580, LOC104815607, LOC104815617, LOC104815948, LOC104815998, LOC104816368, LOC104816589, LOC104817151, LOC104817154, LOC104817166, LOC104817254, LOC104817432, LOC104817661, LOC104817719, LOC104817733, LOC104818228, LOC104818456, LOC104819102, LOC104819372, LOC104819683, LOC104819774, LOC104820268, LOC104820546,
LOC104820573, LOC104820619, LOC104820854, LOC104821180, LOC104821260, LOC104821988, LOC104822377, LOC104822539, LOC104822684, LOC104822719, LOC104822735, LOC104822754, LOC104823438, LOC104823512, LOC104823529, LOC104823835, LOC104824138, LOC104824188, LOC104824252, LOC104825865, LOC104825935, LOC104825959, LOC104826141, LOC104826143, LOC104826187,
LOC104826827, LOC104826910, LOC104827084, LOC104827261, LOC104827545, LOC104827672

Product: NAC domain-containing protein 17-like
